Biotin metabolism in Odoribacter splanchnicus ERR1204067
Subsystem of AGORA2 Odoribacter splanchnicus ERR1204067, a genome-scale metabolic model of Odoribacter splanchnicus ERR1204067, version 2.01. It holds 5 reactions and 5 genes.
Reactions are grouped by the subsystem they have in other AGORA2 strains.

- L-alanine + H+ + Pimeloyl-CoA <=> 8-Amino-7-oxononanoate + CO2 + CoA in the cytoplasm. 8-amino-7-oxononanoate synthase (EC 2.3.1.47), encoded by ERR1204067.contigs.RAST.CDS.1019.
- 8-Amino-7-oxononanoate + S-Adenosyl-L-methionine <=> S-Adenosyl-4-methylthio-2-oxobutanoate + 7,8-Diaminononanoate in the cytoplasm. adenosylmethionine-8-amino-7-oxononanoate transaminase (EC 2.6.1.62), encoded by ERR1204067.contigs.RAST.CDS.1020.
- ATP + CO2 + 7,8-Diaminononanoate => ADP + Dethiobiotin + 3 H+ + phosphate in the cytoplasm. dethiobiotin synthase (EC 6.3.3.3), encoded by ERR1204067.contigs.RAST.CDS.3618.
- S-Adenosyl-L-methionine + Dethiobiotin + Sulfur => Biotin + 5-Deoxyadenosine + H+ + L-methionine in the cytoplasm. Biotin synthase (EC 2.8.1.6), encoded by ERR1204067.contigs.RAST.CDS.1021.
- Holocarboxylase (biotin covalent bound to Lys residue of apoC) + ATP + Bicarbonate => ADP + Carboxybiotin-carboxyl-carrier protein + H+ + phosphate in the cytoplasm. biotin-carboxyl-carrier-protein:carbon-dioxide ligase (ADP-forming), encoded by unknown genes and ERR1204067.contigs.RAST.CDS.1697.